Pathway: Nitrogen metabolism - Exiguobacterium marinum
KEGG pathway emm00910
Organism: Exiguobacterium marinum (Prokaryotes > Bacteria > Bacilli > Exiguobacterium)
Derived from the reference map by orthology, which does not show that the pathway is active here.
Class: Metabolism > Energy metabolism

[Reactions]
- Carbamoyl phosphate => Carbamate. ATP + Carbamate <=> ADP + Carbamoyl phosphate (R01395, EC 2.7.2.2). Catalysed by carbamate kinase: PTI97_10200, arcC (PTI97_11870), arcC (PTI97_12780).
- Ammonia => L-Glutamine. ATP + L-Glutamate + Ammonia <=> ADP + Orthophosphate + L-Glutamine (R00253, EC 6.3.1.2). Catalysed by glutamine synthetase: PTI97_07220, glnA (PTI97_07760).
- L-Glutamate <=> Ammonia. L-Glutamate + NAD+ + H2O <=> 2-Oxoglutarate + Ammonia + NADH + H+ (R00243, EC 1.4.1.2). Catalysed by glutamate dehydrogenase: PTI97_05980.
- L-Glutamate <=> Ammonia. L-Glutamate + NADP+ + H2O <=> 2-Oxoglutarate + Ammonia + NADPH + H+ (R00248, EC 1.4.1.13). Catalysed by glutamate synthase (NADPH) large chain: gltB (PTI97_06625); glutamate synthase (NADPH) small chain: PTI97_06630.
- L-Glutamine => L-Glutamate. 2 L-Glutamate + NADP+ <=> L-Glutamine + 2-Oxoglutarate + NADPH + H+ (R00114, EC 1.4.1.13). Catalysed by glutamate synthase (NADPH) large chain: gltB; glutamate synthase (NADPH) small chain: PTI97_06630.
- CO2 => HCO3-. HCO3- + H+ <=> CO2 + H2O (R10092, EC 4.2.1.1). Catalysed by carbonic anhydrase: PTI97_02930; carbonic anhydrase: PTI97_02345.
